palmitate biosynthesis II (bacteria and plants)

Organism: Oryza meridionalis
Source: OmeridionalisCyc enzyme list, placed on PMN pathways by enzyme name (computationally predicted pathway/genome database)

Identifier: PWY-5971
Synonyms: palmitate biosynthesis II (bacteria and plant cytoplasm)
Pathway class: Palmitate Biosynthesis
Part of: superpathway of fatty acid biosynthesis II (plant)
Linked pathways: an acetoacetyl-[acp] -> fatty acid biosynthesis initiation I; an octanoyl-[acp] -> lipoate biosynthesis and incorporation I; a (2E)-dec-2-enoyl-[acp] -> (5Z)-dodecenoate biosynthesis I; a (3R)-3-hydroxytetradecanoyl-[acp] -> lipid IVA biosynthesis
Evidence in the reference record: experimental

Summary (from the reference record of this pathway):
Palmitate is one of the most common saturated fatty acids found in animals and plants. It was discovered by Edmond Frémy in 1840 in saponified palm oil, of which it is a major component, and was named "palmitique". Palmitate is synthesized by stepwise condensation of C2 units to a growing acyl chain. Each elongation cycle results in the addition of two carbons to the acyl chain, and consists of four separate reactions. The first step is the condensation of a C2 unit with the nascent [acp]-bound acyl, forming a beta-ketoacyl-[acp] and CO2. This step is followed by reduction to a (3R)-3-hydroxyacyl-[acp], dehydration to a trans-delta2-enoyl-acyl-[acp], and a final reduction to form the elongated fatty acid-[acp]. This chain of event repeats itself several times, until the final product, palmitoyl-[acp], is formed. In plants, condensing enzyme KASI catalyzes the elongation cycle from C4 to C16 carbon length, and uses malonyl-ACP as the donor of C2 units. On the other hand, animals and lower eukaryotes such as yeast use malonyl-CoA as the C2 donor. Palmitoyl-[acp] is further extended to stearoyl-[acp] (see stearate biosynthesis II (bacteria and plants)) by condensing enzyme KASII. Additional specific condensing enzymes are required for further chain elongation to synthesize very long chain fatty acids (see very long chain fatty acid biosynthesis I).

Reactions in order:
1. an acetoacetyl-[acp] + NADPH + H+ => a (3R)-3-hydroxybutanoyl-[acp] + NADP+ (EC 1.1.1.100; RXN-9514)
   no enzyme is linked to this step in the database
2. a (3R)-3-hydroxybutanoyl-[acp] => H2O + a (2E)-but-2-enoyl-[acp] (EC 4.2.1.59; 4.2.1.58-RXN)
   no enzyme is linked to this step in the database
3. a (2E)-but-2-enoyl-[acp] + NADH + H+ => a butanoyl-[acp] + NAD+ (EC 1.3.1.9; RXN-9657)
   no enzyme is linked to this step in the database
4. a butanoyl-[acp] + a malonyl-[acp] + H+ => a 3-oxohexanoyl-[acp] + CO2 + a soluble [acyl-carrier protein] (EC 2.3.1.179, 2.3.1.41; RXN-9516)
   no enzyme is linked to this step in the database
5. a 3-oxohexanoyl-[acp] + NADPH + H+ => a (3R)-3-hydroxyhexanoyl-[acp] + NADP+ (EC 1.1.1.100; RXN-9518)
   no enzyme is linked to this step in the database
6. a (3R)-3-hydroxyhexanoyl-[acp] => a (2E)-hex-2-enoyl-[acp] + H2O (EC 4.2.1.59; RXN-9520)
   no enzyme is linked to this step in the database
7. a (2E)-hex-2-enoyl-[acp] + NADH + H+ => a hexanoyl-[acp] + NAD+ (EC 1.3.1.9; RXN-9658)
   no enzyme is linked to this step in the database
8. a hexanoyl-[acp] + a malonyl-[acp] + H+ => a 3-oxooctanoyl-[acp] + CO2 + a soluble [acyl-carrier protein] (EC 2.3.1.179, 2.3.1.41; RXN-9523)
   no enzyme is linked to this step in the database
9. a 3-oxooctanoyl-[acp] + NADPH + H+ => a (3R)-3-hydroxyoctanoyl-[acp] + NADP+ (EC 1.1.1.100; RXN-9524)
   no enzyme is linked to this step in the database
10. a (3R)-3-hydroxyoctanoyl-[acp] => a (2E)-oct-2-enoyl-[acp] + H2O (EC 4.2.1.59; 4.2.1.59-RXN)
   no enzyme is linked to this step in the database
11. a (2E)-oct-2-enoyl-[acp] + NADH + H+ => an octanoyl-[acp] + NAD+ (EC 1.3.1.9; RXN-9659)
   no enzyme is linked to this step in the database
12. an octanoyl-[acp] + a malonyl-[acp] + H+ => a 3-oxodecanoyl-[acp] + CO2 + a soluble [acyl-carrier protein] (EC 2.3.1.179, 2.3.1.41; RXN-9527)
   no enzyme is linked to this step in the database
13. a 3-oxodecanoyl-[acp] + NADPH + H+ => a (3R)-3-hydroxydecanoyl-[acp] + NADP+ (EC 1.1.1.100; RXN-9528)
   no enzyme is linked to this step in the database
14. a (3R)-3-hydroxydecanoyl-[acp] => a (2E)-dec-2-enoyl-[acp] + H2O (EC 4.2.1.59; RXN-9655)
   no enzyme is linked to this step in the database
15. a (2E)-dec-2-enoyl-[acp] + NADH + H+ => a decanoyl-[acp] + NAD+ (EC 1.3.1.9; RXN-9660)
   no enzyme is linked to this step in the database
16. a decanoyl-[acp] + a malonyl-[acp] + H+ => a 3-oxododecanoyl-[acp] + CO2 + a soluble [acyl-carrier protein] (EC 2.3.1.179, 2.3.1.41; RXN-9531)
   no enzyme is linked to this step in the database
17. a 3-oxododecanoyl-[acp] + NADPH + H+ => a (3R)-3-hydroxydodecanoyl-[acp] + NADP+ (EC 1.1.1.100; RXN-9532)
   no enzyme is linked to this step in the database
18. a (3R)-3-hydroxydodecanoyl-[acp] => a (2E)-dodec-2-enoyl-[acp] + H2O (EC 4.2.1.59; RXN-9533)
   no enzyme is linked to this step in the database
19. a (2E)-dodec-2-enoyl-[acp] + NADH + H+ => a dodecanoyl-[acp] + NAD+ (EC 1.3.1.9; RXN-9661)
   no enzyme is linked to this step in the database
20. a dodecanoyl-[acp] + a malonyl-[acp] + H+ => a 3-oxotetradecanoyl-[acp] + CO2 + a soluble [acyl-carrier protein] (EC 2.3.1.41, 2.3.1.179; RXN-9535)
   no enzyme is linked to this step in the database
21. a 3-oxotetradecanoyl-[acp] + NADPH + H+ => a (3R)-3-hydroxytetradecanoyl-[acp] + NADP+ (EC 1.1.1.100; RXN-9536)
   no enzyme is linked to this step in the database
22. a (3R)-3-hydroxytetradecanoyl-[acp] => a (2E)-tetradec-2-enoyl-[acp] + H2O (EC 4.2.1.59; RXN-9537)
   no enzyme is linked to this step in the database
23. a (2E)-tetradec-2-enoyl-[acp] + NADH + H+ => a myristoyl-[acp] + NAD+ (EC 1.3.1.9; RXN-9662)
   no enzyme is linked to this step in the database
24. a myristoyl-[acp] + a malonyl-[acp] + H+ => a 3-oxohexadecanoyl-[acp] + CO2 + a soluble [acyl-carrier protein] (EC 2.3.1.179, 2.3.1.41; RXN-9539)
   no enzyme is linked to this step in the database
25. a 3-oxohexadecanoyl-[acp] + NADPH + H+ => a (3R)-3-hydroxyhexadecanoyl-[acp] + NADP+ (EC 1.1.1.100; RXN-9540)
   no enzyme is linked to this step in the database
26. a (3R)-3-hydroxyhexadecanoyl-[acp] => H2O + a (2E)-hexadec-2-enoyl-[acp] (EC 4.2.1.59; 4.2.1.61-RXN)
   no enzyme is linked to this step in the database
27. a (2E)-hexadec-2-enoyl-[acp] + NADH + H+ => a palmitoyl-[acp] + NAD+ (EC 1.3.1.9; RXN-9663)
   no enzyme is linked to this step in the database
28. a palmitoyl-[acp] + H2O => palmitate + a soluble [acyl-carrier protein] + H+ (EC 3.1.2.14; RXN-9549)
   no enzyme is linked to this step in the database
29. palmitate + coenzyme A + ATP => palmitoyl-CoA + diphosphate + AMP (EC 6.2.1.3; RXN-9623)
   enzyme: palmitate-CoA ligase, encoded by OMERI11G13400, OMERI11G19010, OMERI12G01480, OMERI06G04420, OMERI01G22880, OMERI01G24300, OMERI05G02380, OMERI05G10070, OMERI11G02770, OMERI11G03880
30. a dodecanoyl-[acp] + H2O => a soluble [acyl-carrier protein] + laurate + H+ (EC 3.1.2.21; 3.1.2.21-RXN)
   no enzyme is linked to this step in the database
   follows step 19
31. laurate + coenzyme A + ATP => lauroyl-CoA + diphosphate + AMP (EC 6.2.1.2, 6.2.1.3; RXN-16393)
   no enzyme is linked to this step in the database

Genes (10): OMERI11G13400, OMERI11G19010, OMERI12G01480, OMERI06G04420, OMERI01G22880, OMERI01G24300, OMERI05G02380, OMERI05G10070, OMERI11G02770, OMERI11G03880
